Ubiquinone biosynthesis in Pseudoduganella rivuli

Class: Cofactor biosynthesis. Proteins placed by automatic annotation (unreviewed entries).

Member: chorismate lyase (EC 4.1.3.40). Genes: ubiC (GJ700_22845, A0A7X2LUL4)
  chorismate = 4-hydroxybenzoate + pyruvate [RHEA:16505]
Member: 4-hydroxybenzoate polyprenyltransferase (EC 2.5.1.39). Genes: ubiA (GJ700_15620, A0A7X2INQ4)
  all-trans-octaprenyl diphosphate + 4-hydroxybenzoate = 4-hydroxy-3-(all-trans-octaprenyl)benzoate + diphosphate [RHEA:27782]
Member: 2-methoxy-6-polyprenyl-1,4-benzoquinol methylase (EC 2.1.1.201); demethylmenaquinone methyltransferase (EC 2.1.1.163). Genes: ubiE (GJ700_14875, A0A7X2LT62)
  a 2-methoxy-6-(all-trans-polyprenyl)benzene-1,4-diol + S-adenosyl-L-methionine = a 5-methoxy-2-methyl-3-(all-trans-polyprenyl)benzene-1,4-diol + S-adenosyl-L-homocysteine + H(+) [RHEA:28286]
  a 2-demethylmenaquinol + S-adenosyl-L-methionine = a menaquinol + S-adenosyl-L-homocysteine + H(+) [RHEA:42640]
Member: 4-hydroxy-3-polyprenylbenzoate decarboxylase (EC 4.1.1.98). Genes: ubiD (GJ700_11325, A0A7X2ILZ6)
  a 4-hydroxy-3-(all-trans-polyprenyl)benzoate + H(+) = a 2-(all-trans-polyprenyl)phenol + CO2 [RHEA:41680]
Member: 3-demethylubiquinol 3-O-methyltransferase (EC 2.1.1.64); 2-polyprenyl-6-hydroxyphenol methylase (EC 2.1.1.222). Genes: ubiG (GJ700_20380, A0A7X2LVM4)
  a 3-demethylubiquinol + S-adenosyl-L-methionine = a ubiquinol + S-adenosyl-L-homocysteine + H(+) [RHEA:44380]
  a 3-(all-trans-polyprenyl)benzene-1,2-diol + S-adenosyl-L-methionine = a 2-methoxy-6-(all-trans-polyprenyl)phenol + S-adenosyl-L-homocysteine + H(+) [RHEA:31411]
Member: 3-demethoxyubiquinol 3-hydroxylase (EC 1.14.99.60). Genes: coq7 (GJ700_16030, A0A7X2INP6)
  a 5-methoxy-2-methyl-3-(all-trans-polyprenyl)benzene-1,4-diol + AH2 + O2 = a 3-demethylubiquinol + A + H2O [RHEA:50908]
Other members. Genes: ubiV (GJ700_08720, A0A7X2IKQ6), ubiU (GJ700_08715, A0A7X2IL30), ubiT (GJ700_08725, A0A7X2ILM5), ubiB (GJ700_14860, A0A7X2INH4), ubiK (GJ700_16415, A0A7X2IPD6), GJ700_27300 (A0A7X2IST2), GJ700_13710 (A0A7X2LRT1), ubiJ (GJ700_14865, A0A7X2LUK5)
